One subsystem of EMBL GEMs Thermobifida cellulosilytica TB100, a genome-scale metabolic model of Thermobifida cellulosilytica TB100: 17 reactions and 21 genes.
The model file names no subsystems; reactions are grouped by the subsystem or pathway that their identifiers have in BiGG, VMH, KEGG or MetaCyc, so a group may be only a fragment of its pathway.

reaction | equation | compartment | EC | gene rule | PMID
Alcohol dehydrogenase (ethanol, NADP) | Ethanol + NADP+ ⇌ Acetaldehyde + H+ + NADPH | cytosol | 1.1.1.1, 1.1.1.184, 1.1.1.2 | WP_068752970.1 or WP_068758660.1 | -
Enolase | D-Glycerate 2-phosphate ⇌ H2O + Phosphoenolpyruvate | cytosol | 4.2.1.11 | WP_068753427.1 | -
Pyruvate kinase | ADP + H+ + Phosphoenolpyruvate → ATP + Pyruvate | cytosol | 2.7.1.40 | WP_068754747.1 or WP_068757235.1 | -
Fructose-bisphosphate aldolase | D-Fructose 1,6-bisphosphate ⇌ Dihydroxyacetone phosphate + Glyceraldehyde 3-phosphate | cytosol | 4.1.2.13 | WP_068756134.1 | -
Triose-phosphate isomerase | Dihydroxyacetone phosphate ⇌ Glyceraldehyde 3-phosphate | cytosol | 5.3.1.1 | WP_068754663.1 or WP_068754665.1 | -
Glyceraldehyde-3-phosphate dehydrogenase | Glyceraldehyde 3-phosphate + NAD+ + Phosphate ⇌ 3-Phospho-D-glyceroyl phosphate + H+ + NADH | cytosol | 1.2.1.59 | WP_068754661.1 | -
Phosphoglycerate kinase | 3-Phospho-D-glycerate + ATP ⇌ 3-Phospho-D-glyceroyl phosphate + ADP | cytosol | 2.7.2.3 | WP_068754663.1 | -
Fructose-bisphosphatase | D-Fructose 1,6-bisphosphate + H2O → D-Fructose 6-phosphate + Phosphate | cytosol | 3.1.3.11 | WP_068753295.1 or WP_068753392.1 | -
Glucose 6 phosphate isomerase | Beta D glucose 6 phosphate ⇌ D-Fructose 6-phosphate | cytosol | 5.3.1.9 | WP_068754692.1 | -
Glucose-6-phosphate isomerase | D-Glucose 6-phosphate ⇌ D-Fructose 6-phosphate | cytosol | 5.3.1.9 | WP_068754692.1 | -
Glycine-cleavage complex | NAD+ + Dihydrolipolprotein → H+ + NADH + Lipoylprotein | cytosol | 1.8.1.4 | - | -
Hexokinase (D-glucose:ATP) | ATP + D-Glucose → ADP + D-Glucose 6-phosphate + H+ | cytosol | 2.7.1.2 | WP_068753651.1 or WP_068754872.1 | -
PEPCK re | GTP + Oxaloacetate → CO2 + GDP + Phosphoenolpyruvate | cytosol | 4.1.1.32 | WP_068754040.1 | -
Phosphoglycerate mutase | D-Glycerate 2-phosphate ⇌ 3-Phospho-D-glycerate | cytosol | 5.4.2.12 | WP_068754808.1 or WP_068756220.1 or WP_068758374.1 | -
1,4-alpha-glucan branching enzyme (glycogen -> bglycogen) | Glycogen → Branching glycogen | cytosol | 2.4.1.18 | WP_068753258.1 | -
Glycogen debranching enzyme (bglycogen -> glycogen) | Branching glycogen → Glycogen | cytosol | 2.4.1.18 | WP_068754920.1 | -
Glycogen phosphorylase | Glycogen + Phosphate → D-Glucose 1-phosphate | cytosol | - | WP_068753255.1 or WP_068753258.1 | -

Genes: WP_068752970.1, WP_068758660.1, WP_068753427.1, WP_068756134.1, WP_068753295.1, WP_068753392.1, WP_068754692.1, WP_068754661.1, WP_068753258.1, WP_068753255.1, WP_068754920.1, WP_068753651.1, WP_068754872.1, WP_068754040.1, WP_068754663.1, WP_068754808.1, WP_068756220.1, WP_068758374.1, WP_068754747.1, WP_068757235.1, WP_068754665.1

Subsystem: Glycolysis / Gluconeogenesis